DNA replication in Caenorhabditis briggsae

Class: Genetic information processing. Proteins placed by automatic annotation (unreviewed entries).

Member: ribonucleoside-diphosphate reductase (EC 1.17.4.1). Genes: rnr-1 (CBG10154, A8XAI1)
  a 2'-deoxyribonucleoside 5'-diphosphate + [thioredoxin]-disulfide + H2O = a ribonucleoside 5'-diphosphate + [thioredoxin]-dithiol [RHEA:23252]
